A KEGG organism pathway
Organism: Fusobacterium hwasookii (Prokaryotes > Bacteria > Fusobacteriota > Fusobacterium)
Derived from the reference map by orthology, which does not show that the pathway is active here.

[Genes]
- RN87_01750: endonuclease III [K10773; EC 3.2.2.-, 4.2.99.18]
- RN87_09445: uracil-DNA glycosylase [K03648; EC 3.2.2.27]
- RN87_09250: DNA-3-methyladenine glycosylase [K01246; EC 3.2.2.20]
- RN87_07730: DNA polymerase [K21929; EC 3.2.2.27]
- RN87_01890: exodeoxyribonuclease III [K01142; EC 3.1.11.2]
- RN87_09945: single-stranded-DNA-specific exonuclease RecJ [K07462; EC 3.1.-.-]
- RN87_02705: single-stranded-DNA-specific exonuclease RecJ [K07462; EC 3.1.-.-]
- RN87_01145: DNA ligase [K01972; EC 6.5.1.2]

Name of this pathway: Base excision repair - Fusobacterium hwasookii
KEGG pathway fhw03410
Class: Genetic Information Processing > Replication and repair
